MapMan bin: Protein modification (part 1 of 2)
Species: Asparagus officinalis
Database: MapMan bin assignment (PLAZA 5.0)
Identifier: 18
Child terms with annotated genes: Protein modification > glycosylation (80); Protein modification > methylation (5); Protein modification > targeting peptide maturation (44); Protein modification > cysteine disulfide formation (18); Protein modification > protein folding (44); Protein modification > acetylation (9); Protein modification > lipidation (35); Protein modification > phosphorylation (716); Protein modification > ADP-ribosylation (5); Protein modification > tyrosine sulfation (1); Protein modification > S-nitrosylation (3); Protein modification > S-glutathionylation (13); Protein modification > hydroxylation (9)

Protein modification > glycosylation (80):
- evm.TU.AsparagusV1_07.7.V1.1
- evm.TU.AsparagusV1_04.2944.V1.1
- evm.TU.AsparagusV1_04.3168.V1.1
- evm.TU.AsparagusV1_10.426.V1.1
- evm.TU.AsparagusV1_07.3936.V1.1
- evm.TU.AsparagusV1_06.209.V1.1
- evm.TU.AsparagusV1_08.3314.V1.1
- evm.TU.AsparagusV1_07.2355.V1.1
- evm.TU.AsparagusV1_03.975.V1.1
- evm.TU.AsparagusV1_07.444.V1.1
- evm.TU.AsparagusV1_03.2504.V1.1
- evm.TU.AsparagusV1_07.3450.V1.1
- evm.TU.AsparagusV1_03.1526.V1.1
- evm.TU.AsparagusV1_01.1377.V1.1
- evm.TU.AsparagusV1_01.3307.V1.1
- evm.TU.AsparagusV1_07.202.V1.1
- evm.TU.AsparagusV1_03.328.V1.1
- evm.TU.AsparagusV1_03.1123.V1.1
- evm.TU.AsparagusV1_04.327.V1.1
- evm.TU.AsparagusV1_06.1903.V1.1
- evm.TU.AsparagusV1_08.1189.V1.1
- evm.TU.AsparagusV1_09.960.V1.1
- evm.TU.AsparagusV1_07.2336.V1.1
- evm.TU.AsparagusV1_08.2907.V1.1
- evm.TU.AsparagusV1_07.1688.V1.1
- evm.TU.AsparagusV1_05.52.V1.1
- evm.TU.AsparagusV1_03.1527.V1.1
- evm.TU.AsparagusV1_05.600.V1.1
- evm.TU.AsparagusV1_04.3447.V1.1
- evm.TU.AsparagusV1_07.2335.V1.1
- evm.TU.AsparagusV1_07.298.V1.1
- evm.TU.AsparagusV1_07.3864.V1.1
- evm.TU.AsparagusV1_07.2762.V1.1
- evm.TU.AsparagusV1_03.25.V1.1
- evm.TU.AsparagusV1_05.3526.V1.1
- evm.TU.AsparagusV1_07.3857.V1.1
- evm.TU.AsparagusV1_07.3910.V1.1
- evm.TU.AsparagusV1_10.1690.V1.1
- evm.TU.AsparagusV1_05.464.V1.1
- evm.TU.AsparagusV1_07.1770.V1.1
- evm.TU.AsparagusV1_08.3504.V1.1
- evm.TU.AsparagusV1_06.1.V1.1
- evm.TU.AsparagusV1_08.1004.V1.1
- evm.TU.AsparagusV1_01.2591.V1.1
- evm.TU.AsparagusV1_10.526.V1.1
- evm.TU.AsparagusV1_04.2337.V1.1
- evm.TU.AsparagusV1_09.961.V1.1
- evm.TU.AsparagusV1_05.2007.V1.1
- evm.TU.AsparagusV1_03.1119.V1.1
- evm.TU.AsparagusV1_04.2045.V1.1
- evm.TU.AsparagusV1_07.835.V1.1
- evm.TU.AsparagusV1_09.1472.V1.1
- evm.TU.AsparagusV1_07.1211.V1.1
- evm.TU.AsparagusV1_01.1302.V1.1
- evm.TU.AsparagusV1_07.2045.V1.1
- evm.TU.AsparagusV1_05.1191.V1.1
- evm.TU.AsparagusV1_02.5.V1.1
- evm.TU.AsparagusV1_10.286.V1.1
- evm.TU.AsparagusV1_05.3150.V1.1
- evm.TU.AsparagusV1_04.3306.V1.1
- evm.TU.AsparagusV1_06.98.V1.1
- evm.TU.AsparagusV1_07.1845.V1.1
- evm.TU.AsparagusV1_02.127.V1.1
- evm.TU.AsparagusV1_07.3523.V1.1
- evm.TU.AsparagusV1_03.1637.V1.1
- evm.TU.AsparagusV1_07.2610.V1.1
- evm.TU.AsparagusV1_08.815.V1.1
- evm.TU.AsparagusV1_09.445.V1.1
- evm.TU.AsparagusV1_04.2288.V1.1
- evm.TU.AsparagusV1_08.1081.V1.1
- evm.TU.AsparagusV1_05.2712.V1.1
- evm.TU.AsparagusV1_03.2103.V1.1
- evm.TU.AsparagusV1_08.754.V1.1
- evm.TU.AsparagusV1_05.2640.V1.1
- evm.TU.AsparagusV1_10.566.V1.1
- evm.TU.AsparagusV1_04.3169.V1.1
- evm.TU.AsparagusV1_04.2738.V1.1
- evm.TU.AsparagusV1_07.203.V1.1
- evm.TU.AsparagusV1_09.773.V1.1
- evm.TU.AsparagusV1_01.1248.V1.1

Protein modification > methylation (5):
- evm.TU.AsparagusV1_01.1415.V1.1
- evm.TU.AsparagusV1_01.1900.V1.1
- evm.TU.AsparagusV1_01.2429.V1.1
- evm.TU.AsparagusV1_05.2140.V1.1
- evm.TU.AsparagusV1_05.2445.V1.1

Protein modification > targeting peptide maturation (44):
evm.TU.AsparagusV1_07.3237.V1.1 evm.TU.AsparagusV1_08.1027.V1.1 evm.TU.AsparagusV1_05.798.V1.1 evm.TU.AsparagusV1_05.2822.V1.1 evm.TU.AsparagusV1_08.1655.V1.1 evm.TU.AsparagusV1_02.477.V1.1 evm.TU.AsparagusV1_07.1159.V1.1 evm.TU.AsparagusV1_09.1440.V1.1 evm.TU.AsparagusV1_02.777.V1.1 evm.TU.AsparagusV1_02.635.V1.1 evm.TU.AsparagusV1_07.3305.V1.1 evm.TU.AsparagusV1_01.2061.V1.1 evm.TU.AsparagusV1_05.661.V1.1 evm.TU.AsparagusV1_03.2087.V1.1 evm.TU.AsparagusV1_08.497.V1.1 evm.TU.AsparagusV1_07.855.V1.1 evm.TU.AsparagusV1_02.918.V1.1 evm.TU.AsparagusV1_04.2265.V1.1 evm.TU.AsparagusV1_01.2967.V1.1 evm.TU.AsparagusV1_01.129.V1.1 evm.TU.AsparagusV1_03.2558.V1.1 evm.TU.AsparagusV1_07.2000.V1.1 evm.TU.AsparagusV1_Unassigned.225.V1.1 evm.TU.AsparagusV1_05.3270.V1.1 evm.TU.AsparagusV1_01.883.V1.1
evm.TU.AsparagusV1_06.1847.V1.1 evm.TU.AsparagusV1_04.2053.V1.1 evm.TU.AsparagusV1_01.2934.V1.1 evm.TU.AsparagusV1_08.3248.V1.1 evm.TU.AsparagusV1_07.3114.V1.1 evm.TU.AsparagusV1_01.1548.V1.1 evm.TU.AsparagusV1_07.2734.V1.1 evm.TU.AsparagusV1_08.2690.V1.1 evm.TU.AsparagusV1_03.574.V1.1 evm.TU.AsparagusV1_05.3136.V1.1 evm.TU.AsparagusV1_01.2627.V1.1 evm.TU.AsparagusV1_06.412.V1.1 evm.TU.AsparagusV1_Unassigned.674.V1.1 evm.TU.AsparagusV1_07.2682.V1.1 evm.TU.AsparagusV1_09.1612.V1.1 evm.TU.AsparagusV1_07.5.V1.1 evm.TU.AsparagusV1_07.2102.V1.1 evm.TU.AsparagusV1_03.1387.V1.1 evm.TU.AsparagusV1_09.1314.V1.1

Protein modification > cysteine disulfide formation (18):
evm.TU.AsparagusV1_02.647.V1.1, evm.TU.AsparagusV1_09.245.V1.1, evm.TU.AsparagusV1_08.3194.V1.1, evm.TU.AsparagusV1_08.1028.V1.1, evm.TU.AsparagusV1_02.695.V1.1, evm.TU.AsparagusV1_04.1901.V1.1, evm.TU.AsparagusV1_04.3125.V1.1, evm.TU.AsparagusV1_04.23.V1.1, evm.TU.AsparagusV1_04.1308.V1.1, evm.TU.AsparagusV1_05.544.V1.1, evm.TU.AsparagusV1_02.2173.V1.1, evm.TU.AsparagusV1_06.1820.V1.1, evm.TU.AsparagusV1_07.2562.V1.1, evm.TU.AsparagusV1_10.230.V1.1, evm.TU.AsparagusV1_01.3200.V1.1, evm.TU.AsparagusV1_07.2974.V1.1, evm.TU.AsparagusV1_08.1841.V1.1, evm.TU.AsparagusV1_10.288.V1.1

Protein modification > protein folding (44):
evm.TU.AsparagusV1_01.1499.V1.1, evm.TU.AsparagusV1_01.2428.V1.1, evm.TU.AsparagusV1_01.2810.V1.1, evm.TU.AsparagusV1_01.3097.V1.1, evm.TU.AsparagusV1_01.3524.V1.1, evm.TU.AsparagusV1_01.495.V1.1, evm.TU.AsparagusV1_01.682.V1.1, evm.TU.AsparagusV1_02.1471.V1.1, evm.TU.AsparagusV1_03.1615.V1.1, evm.TU.AsparagusV1_03.167.V1.1, evm.TU.AsparagusV1_03.1974.V1.1, evm.TU.AsparagusV1_03.389.V1.1, evm.TU.AsparagusV1_03.563.V1.1, evm.TU.AsparagusV1_03.71.V1.1, evm.TU.AsparagusV1_04.2062.V1.1, evm.TU.AsparagusV1_04.3223.V1.1, evm.TU.AsparagusV1_04.628.V1.1, evm.TU.AsparagusV1_05.283.V1.1, evm.TU.AsparagusV1_06.102.V1.1, evm.TU.AsparagusV1_06.1165.V1.1, evm.TU.AsparagusV1_06.1201.V1.1, evm.TU.AsparagusV1_06.1932.V1.1, evm.TU.AsparagusV1_06.905.V1.1, evm.TU.AsparagusV1_07.1267.V1.1, evm.TU.AsparagusV1_07.1714.V1.1,
evm.TU.AsparagusV1_07.2358.V1.1, evm.TU.AsparagusV1_07.3691.V1.1, evm.TU.AsparagusV1_07.3967.V1.1, evm.TU.AsparagusV1_07.99.V1.1, evm.TU.AsparagusV1_08.1168.V1.1, evm.TU.AsparagusV1_08.1219.V1.1, evm.TU.AsparagusV1_08.1323.V1.1, evm.TU.AsparagusV1_08.1524.V1.1, evm.TU.AsparagusV1_08.2320.V1.1, evm.TU.AsparagusV1_08.2331.V1.1, evm.TU.AsparagusV1_08.2472.V1.1, evm.TU.AsparagusV1_08.2736.V1.1, evm.TU.AsparagusV1_08.3544.V1.1, evm.TU.AsparagusV1_09.1407.V1.1, evm.TU.AsparagusV1_10.1129.V1.1, evm.TU.AsparagusV1_10.1131.V1.1, evm.TU.AsparagusV1_10.1389.V1.1, evm.TU.AsparagusV1_Unassigned.43.V1.1, evm.TU.AsparagusV1_Unassigned.782.V1.1

Protein modification > acetylation (9):
evm.TU.AsparagusV1_01.830.V1.1, evm.TU.AsparagusV1_02.976.V1.1, evm.TU.AsparagusV1_03.3026.V1.1, evm.TU.AsparagusV1_04.1188.V1.1, evm.TU.AsparagusV1_07.704.V1.1, evm.TU.AsparagusV1_07.705.V1.1, evm.TU.AsparagusV1_08.1552.V1.1, evm.TU.AsparagusV1_08.2910.V1.1, evm.TU.AsparagusV1_08.685.V1.1

Protein modification > lipidation (35):
- evm.TU.AsparagusV1_01.3293.V1.1
- evm.TU.AsparagusV1_01.820.V1.1
- evm.TU.AsparagusV1_03.1056.V1.1
- evm.TU.AsparagusV1_03.1291.V1.1
- evm.TU.AsparagusV1_03.2363.V1.1
- evm.TU.AsparagusV1_03.808.V1.1
- evm.TU.AsparagusV1_04.1350.V1.1
- evm.TU.AsparagusV1_04.1977.V1.1
- evm.TU.AsparagusV1_04.2264.V1.1
- evm.TU.AsparagusV1_04.3146.V1.1
- evm.TU.AsparagusV1_04.3191.V1.1
- evm.TU.AsparagusV1_04.417.V1.1
- evm.TU.AsparagusV1_04.425.V1.1
- evm.TU.AsparagusV1_05.1043.V1.1
- evm.TU.AsparagusV1_05.3307.V1.1
- evm.TU.AsparagusV1_05.361.V1.1
- evm.TU.AsparagusV1_05.465.V1.1
- evm.TU.AsparagusV1_06.1034.V1.1
- evm.TU.AsparagusV1_06.46.V1.1
- evm.TU.AsparagusV1_07.1458.V1.1
- evm.TU.AsparagusV1_07.1718.V1.1
- evm.TU.AsparagusV1_07.1744.V1.1
- evm.TU.AsparagusV1_07.2136.V1.1
- evm.TU.AsparagusV1_07.2506.V1.1
- evm.TU.AsparagusV1_07.630.V1.1
- evm.TU.AsparagusV1_08.1044.V1.1
- evm.TU.AsparagusV1_08.1123.V1.1
- evm.TU.AsparagusV1_08.2736.V1.1
- evm.TU.AsparagusV1_09.797.V1.1
- evm.TU.AsparagusV1_09.798.V1.1
- evm.TU.AsparagusV1_10.29.V1.1
- evm.TU.AsparagusV1_10.325.V1.1
- evm.TU.AsparagusV1_Unassigned.1175.V1.1
- evm.TU.AsparagusV1_Unassigned.328.V1.1
- evm.TU.AsparagusV1_Unassigned.382.V1.1

Protein modification > phosphorylation (716):
evm.TU.AsparagusV1_01.1024.V1.1, evm.TU.AsparagusV1_01.1035.V1.1, evm.TU.AsparagusV1_01.1053.V1.1, evm.TU.AsparagusV1_01.1114.V1.1, evm.TU.AsparagusV1_01.1127.V1.1, evm.TU.AsparagusV1_01.1142.V1.1, evm.TU.AsparagusV1_01.118.V1.1, evm.TU.AsparagusV1_01.1213.V1.1, evm.TU.AsparagusV1_01.1388.V1.1, evm.TU.AsparagusV1_01.1399.V1.1, evm.TU.AsparagusV1_01.1423.V1.1, evm.TU.AsparagusV1_01.1438.V1.1, evm.TU.AsparagusV1_01.1457.V1.1, evm.TU.AsparagusV1_01.1504.V1.1, evm.TU.AsparagusV1_01.152.V1.1, evm.TU.AsparagusV1_01.1560.V1.1, evm.TU.AsparagusV1_01.1577.V1.1, evm.TU.AsparagusV1_01.1588.V1.1, evm.TU.AsparagusV1_01.1603.V1.1, evm.TU.AsparagusV1_01.1627.V1.1, evm.TU.AsparagusV1_01.163.V1.1, evm.TU.AsparagusV1_01.1634.V1.1, evm.TU.AsparagusV1_01.1668.V1.1, evm.TU.AsparagusV1_01.168.V1.1, evm.TU.AsparagusV1_01.1680.V1.1,
evm.TU.AsparagusV1_01.1757.V1.1, evm.TU.AsparagusV1_01.1804.V1.1, evm.TU.AsparagusV1_01.1845.V1.1, evm.TU.AsparagusV1_01.185.V1.1, evm.TU.AsparagusV1_01.186.V1.1, evm.TU.AsparagusV1_01.1864.V1.1, evm.TU.AsparagusV1_01.1865.V1.1, evm.TU.AsparagusV1_01.1895.V1.1, evm.TU.AsparagusV1_01.1903.V1.1, evm.TU.AsparagusV1_01.1909.V1.1, evm.TU.AsparagusV1_01.1931.V1.1, evm.TU.AsparagusV1_01.1954.V1.1, evm.TU.AsparagusV1_01.2118.V1.1, evm.TU.AsparagusV1_01.2219.V1.1, evm.TU.AsparagusV1_01.2245.V1.1, evm.TU.AsparagusV1_01.2249.V1.1, evm.TU.AsparagusV1_01.2265.V1.1, evm.TU.AsparagusV1_01.2278.V1.1, evm.TU.AsparagusV1_01.2290.V1.1, evm.TU.AsparagusV1_01.2292.V1.1, evm.TU.AsparagusV1_01.2296.V1.1, evm.TU.AsparagusV1_01.2297.V1.1, evm.TU.AsparagusV1_01.2378.V1.1, evm.TU.AsparagusV1_01.2424.V1.1, evm.TU.AsparagusV1_01.2438.V1.1,
evm.TU.AsparagusV1_01.258.V1.1, evm.TU.AsparagusV1_01.2661.V1.1, evm.TU.AsparagusV1_01.2698.V1.1, evm.TU.AsparagusV1_01.2704.V1.1, evm.TU.AsparagusV1_01.2735.V1.1, evm.TU.AsparagusV1_01.277.V1.1, evm.TU.AsparagusV1_01.2771.V1.1, evm.TU.AsparagusV1_01.2772.V1.1, evm.TU.AsparagusV1_01.2778.V1.1, evm.TU.AsparagusV1_01.2790.V1.1, evm.TU.AsparagusV1_01.2806.V1.1, evm.TU.AsparagusV1_01.29.V1.1, evm.TU.AsparagusV1_01.290.V1.1, evm.TU.AsparagusV1_01.295.V1.1, evm.TU.AsparagusV1_01.3013.V1.1, evm.TU.AsparagusV1_01.3099.V1.1, evm.TU.AsparagusV1_01.3119.V1.1, evm.TU.AsparagusV1_01.3130.V1.1, evm.TU.AsparagusV1_01.3163.V1.1, evm.TU.AsparagusV1_01.3168.V1.1, evm.TU.AsparagusV1_01.3233.V1.1, evm.TU.AsparagusV1_01.3278.V1.1, evm.TU.AsparagusV1_01.3289.V1.1, evm.TU.AsparagusV1_01.3322.V1.1, evm.TU.AsparagusV1_01.3361.V1.1,
evm.TU.AsparagusV1_01.3395.V1.1, evm.TU.AsparagusV1_01.3439.V1.1, evm.TU.AsparagusV1_01.35.V1.1, evm.TU.AsparagusV1_01.3502.V1.1, evm.TU.AsparagusV1_01.3553.V1.1, evm.TU.AsparagusV1_01.3589.V1.1, evm.TU.AsparagusV1_01.3593.V1.1, evm.TU.AsparagusV1_01.391.V1.1, evm.TU.AsparagusV1_01.403.V1.1, evm.TU.AsparagusV1_01.433.V1.1, evm.TU.AsparagusV1_01.472.V1.1, evm.TU.AsparagusV1_01.51.V1.1, evm.TU.AsparagusV1_01.525.V1.1, evm.TU.AsparagusV1_01.541.V1.1, evm.TU.AsparagusV1_01.555.V1.1, evm.TU.AsparagusV1_01.586.V1.1, evm.TU.AsparagusV1_01.615.V1.1, evm.TU.AsparagusV1_01.662.V1.1, evm.TU.AsparagusV1_01.694.V1.1, evm.TU.AsparagusV1_01.700.V1.1, evm.TU.AsparagusV1_01.715.V1.1, evm.TU.AsparagusV1_01.784.V1.1, evm.TU.AsparagusV1_01.792.V1.1, evm.TU.AsparagusV1_01.815.V1.1, evm.TU.AsparagusV1_01.838.V1.1,
evm.TU.AsparagusV1_01.839.V1.1, evm.TU.AsparagusV1_01.886.V1.1, evm.TU.AsparagusV1_01.94.V1.1, evm.TU.AsparagusV1_01.949.V1.1, evm.TU.AsparagusV1_02.1036.V1.1, evm.TU.AsparagusV1_02.1137.V1.1, evm.TU.AsparagusV1_02.1195.V1.1, evm.TU.AsparagusV1_02.1232.V1.1, evm.TU.AsparagusV1_02.1251.V1.1, evm.TU.AsparagusV1_02.129.V1.1, evm.TU.AsparagusV1_02.1301.V1.1, evm.TU.AsparagusV1_02.1389.V1.1, evm.TU.AsparagusV1_02.1390.V1.1, evm.TU.AsparagusV1_02.142.V1.1, evm.TU.AsparagusV1_02.1426.V1.1, evm.TU.AsparagusV1_02.1451.V1.1, evm.TU.AsparagusV1_02.1467.V1.1, evm.TU.AsparagusV1_02.1594.V1.1, evm.TU.AsparagusV1_02.1667.V1.1, evm.TU.AsparagusV1_02.1713.V1.1, evm.TU.AsparagusV1_02.1888.V1.1, evm.TU.AsparagusV1_02.1983.V1.1, evm.TU.AsparagusV1_02.1998.V1.1, evm.TU.AsparagusV1_02.2017.V1.1, evm.TU.AsparagusV1_02.2018.V1.1,
evm.TU.AsparagusV1_02.2029.V1.1, evm.TU.AsparagusV1_02.2078.V1.1, evm.TU.AsparagusV1_02.2085.V1.1, evm.TU.AsparagusV1_02.2100.V1.1, evm.TU.AsparagusV1_02.2103.V1.1, evm.TU.AsparagusV1_02.2136.V1.1, evm.TU.AsparagusV1_02.2149.V1.1, evm.TU.AsparagusV1_02.2161.V1.1, evm.TU.AsparagusV1_02.2186.V1.1, evm.TU.AsparagusV1_02.219.V1.1, evm.TU.AsparagusV1_02.2197.V1.1, evm.TU.AsparagusV1_02.2201.V1.1, evm.TU.AsparagusV1_02.225.V1.1, evm.TU.AsparagusV1_02.242.V1.1, evm.TU.AsparagusV1_02.243.V1.1, evm.TU.AsparagusV1_02.250.V1.1, evm.TU.AsparagusV1_02.254.V1.1, evm.TU.AsparagusV1_02.285.V1.1, evm.TU.AsparagusV1_02.326.V1.1, evm.TU.AsparagusV1_02.349.V1.1, evm.TU.AsparagusV1_02.359.V1.1, evm.TU.AsparagusV1_02.368.V1.1, evm.TU.AsparagusV1_02.370.V1.1, evm.TU.AsparagusV1_02.371.V1.1, evm.TU.AsparagusV1_02.399.V1.1,
evm.TU.AsparagusV1_02.428.V1.1, evm.TU.AsparagusV1_02.553.V1.1, evm.TU.AsparagusV1_02.564.V1.1, evm.TU.AsparagusV1_02.633.V1.1, evm.TU.AsparagusV1_02.638.V1.1, evm.TU.AsparagusV1_02.652.V1.1, evm.TU.AsparagusV1_02.697.V1.1, evm.TU.AsparagusV1_02.710.V1.1, evm.TU.AsparagusV1_02.711.V1.1, evm.TU.AsparagusV1_02.79.V1.1, evm.TU.AsparagusV1_02.850.V1.1, evm.TU.AsparagusV1_02.888.V1.1, evm.TU.AsparagusV1_02.898.V1.1, evm.TU.AsparagusV1_02.963.V1.1, evm.TU.AsparagusV1_03.1047.V1.1, evm.TU.AsparagusV1_03.1084.V1.1, evm.TU.AsparagusV1_03.1085.V1.1, evm.TU.AsparagusV1_03.1096.V1.1, evm.TU.AsparagusV1_03.114.V1.1, evm.TU.AsparagusV1_03.1147.V1.1, evm.TU.AsparagusV1_03.1151.V1.1, evm.TU.AsparagusV1_03.1158.V1.1, evm.TU.AsparagusV1_03.1251.V1.1, evm.TU.AsparagusV1_03.1255.V1.1, evm.TU.AsparagusV1_03.1261.V1.1,
evm.TU.AsparagusV1_03.1274.V1.1, evm.TU.AsparagusV1_03.130.V1.1, evm.TU.AsparagusV1_03.1303.V1.1, evm.TU.AsparagusV1_03.1327.V1.1, evm.TU.AsparagusV1_03.1329.V1.1, evm.TU.AsparagusV1_03.1400.V1.1, evm.TU.AsparagusV1_03.1427.V1.1, evm.TU.AsparagusV1_03.1438.V1.1, evm.TU.AsparagusV1_03.1487.V1.1, evm.TU.AsparagusV1_03.1493.V1.1, evm.TU.AsparagusV1_03.1508.V1.1, evm.TU.AsparagusV1_03.1551.V1.1, evm.TU.AsparagusV1_03.1561.V1.1, evm.TU.AsparagusV1_03.1608.V1.1, evm.TU.AsparagusV1_03.1627.V1.1, evm.TU.AsparagusV1_03.1665.V1.1, evm.TU.AsparagusV1_03.1728.V1.1, evm.TU.AsparagusV1_03.1730.V1.1, evm.TU.AsparagusV1_03.1806.V1.1, evm.TU.AsparagusV1_03.1840.V1.1, evm.TU.AsparagusV1_03.1909.V1.1, evm.TU.AsparagusV1_03.1985.V1.1, evm.TU.AsparagusV1_03.2008.V1.1, evm.TU.AsparagusV1_03.2060.V1.1, evm.TU.AsparagusV1_03.2112.V1.1,
evm.TU.AsparagusV1_03.2158.V1.1, evm.TU.AsparagusV1_03.2194.V1.1, evm.TU.AsparagusV1_03.2221.V1.1, evm.TU.AsparagusV1_03.2233.V1.1, evm.TU.AsparagusV1_03.2251.V1.1, evm.TU.AsparagusV1_03.2369.V1.1, evm.TU.AsparagusV1_03.2387.V1.1, evm.TU.AsparagusV1_03.2398.V1.1, evm.TU.AsparagusV1_03.244.V1.1, evm.TU.AsparagusV1_03.2505.V1.1, evm.TU.AsparagusV1_03.2544.V1.1, evm.TU.AsparagusV1_03.2591.V1.1, evm.TU.AsparagusV1_03.2673.V1.1, evm.TU.AsparagusV1_03.2706.V1.1, evm.TU.AsparagusV1_03.2916.V1.1, evm.TU.AsparagusV1_03.2933.V1.1, evm.TU.AsparagusV1_03.299.V1.1, evm.TU.AsparagusV1_03.3205.V1.1, evm.TU.AsparagusV1_03.343.V1.1, evm.TU.AsparagusV1_03.423.V1.1, evm.TU.AsparagusV1_03.429.V1.1, evm.TU.AsparagusV1_03.473.V1.1, evm.TU.AsparagusV1_03.497.V1.1, evm.TU.AsparagusV1_03.527.V1.1, evm.TU.AsparagusV1_03.536.V1.1,
evm.TU.AsparagusV1_03.628.V1.1, evm.TU.AsparagusV1_03.629.V1.1, evm.TU.AsparagusV1_03.679.V1.1, evm.TU.AsparagusV1_03.708.V1.1, evm.TU.AsparagusV1_03.715.V1.1, evm.TU.AsparagusV1_03.721.V1.1, evm.TU.AsparagusV1_03.726.V1.1, evm.TU.AsparagusV1_03.833.V1.1, evm.TU.AsparagusV1_03.865.V1.1, evm.TU.AsparagusV1_03.884.V1.1, evm.TU.AsparagusV1_03.891.V1.1, evm.TU.AsparagusV1_03.912.V1.1, evm.TU.AsparagusV1_03.914.V1.1, evm.TU.AsparagusV1_03.986.V1.1, evm.TU.AsparagusV1_04.1052.V1.1, evm.TU.AsparagusV1_04.1064.V1.1, evm.TU.AsparagusV1_04.1240.V1.1, evm.TU.AsparagusV1_04.1310.V1.1, evm.TU.AsparagusV1_04.1383.V1.1, evm.TU.AsparagusV1_04.1391.V1.1, evm.TU.AsparagusV1_04.140.V1.1, evm.TU.AsparagusV1_04.1447.V1.1, evm.TU.AsparagusV1_04.1457.V1.1, evm.TU.AsparagusV1_04.1458.V1.1, evm.TU.AsparagusV1_04.146.V1.1,
evm.TU.AsparagusV1_04.1513.V1.1, evm.TU.AsparagusV1_04.1572.V1.1, evm.TU.AsparagusV1_04.1576.V1.1, evm.TU.AsparagusV1_04.1726.V1.1, evm.TU.AsparagusV1_04.1759.V1.1, evm.TU.AsparagusV1_04.1776.V1.1, evm.TU.AsparagusV1_04.1795.V1.1, evm.TU.AsparagusV1_04.2001.V1.1, evm.TU.AsparagusV1_04.2017.V1.1, evm.TU.AsparagusV1_04.2127.V1.1, evm.TU.AsparagusV1_04.215.V1.1, evm.TU.AsparagusV1_04.2178.V1.1, evm.TU.AsparagusV1_04.2188.V1.1, evm.TU.AsparagusV1_04.2201.V1.1, evm.TU.AsparagusV1_04.2220.V1.1, evm.TU.AsparagusV1_04.2229.V1.1, evm.TU.AsparagusV1_04.2231.V1.1, evm.TU.AsparagusV1_04.2235.V1.1, evm.TU.AsparagusV1_04.2307.V1.1, evm.TU.AsparagusV1_04.2405.V1.1, evm.TU.AsparagusV1_04.2450.V1.1, evm.TU.AsparagusV1_04.2496.V1.1, evm.TU.AsparagusV1_04.2506.V1.1, evm.TU.AsparagusV1_04.2511.V1.1, evm.TU.AsparagusV1_04.2518.V1.1
